MapMan bin: Lipid metabolism > lipid degradation > fatty acid degradation > peroxisomal long-chain acyl-CoA synthetase (LACS6/7)
Species: Setaria viridis
Database: MapMan bin assignment (PLAZA 5.0)
Identifier: 5.7.3.1
Parent bin: Lipid metabolism > lipid degradation > fatty acid degradation

Genes assigned to this bin (2):
- LOC117834730 (long chain acyl-CoA synthetase 6, peroxisomal)
- LOC117864044 (long chain acyl-CoA synthetase 6, peroxisomal)
